Glyoxylate and dicarboxylate metabolism in Salibacterium halotolerans S7
Subsystem of EMBL GEMs Salibacterium halotolerans S7, a genome-scale metabolic model of Salibacterium halotolerans S7. It holds 4 reactions and 4 genes.
The model file names no subsystems; reactions are grouped by the subsystem or pathway that their identifiers have in BiGG, VMH, KEGG or MetaCyc, so a group may be only a fragment of its pathway.

reaction | equation | compartment | EC | gene rule | PMID
Glycolate oxidase | Glycolate + O2 → Glyoxylate + Hydrogen peroxide | cytosol | 1.1.3.15 | WP_093338938.1 | -
Glyoxylate oxidase | Glyoxylate + H2O + NAD+ → 2 H+ + NADH + Oxalate | cytosol | - | WP_093335728.1 or WP_093337272.1 | -
Serine-glyoxilate aminotransferase | Glyoxylate + L-Serine ⇌ Glycine + Hydroxypyruvate | cytosol | 2.6.1.45 | - | -
Glycine oxidase | Glycine + H2O + O2 → Glyoxylate + Hydrogen peroxide + Ammonium | cytosol | 1.4.3.19, 1.4.3.3 | WP_093337480.1 | -